Amino acids and related molecules in Paenibacillus apiarius NRRL B 23460
Subsystem of EMBL GEMs Paenibacillus apiarius NRRL B 23460, a genome-scale metabolic model of Paenibacillus apiarius NRRL B 23460. It holds 24 reactions and 20 genes.
The model file names no subsystems; reactions are grouped by the subsystem or pathway that their identifiers have in BiGG, VMH, KEGG or MetaCyc, so a group may be only a fragment of its pathway.

reaction | equation | compartment | EC | gene rule | PMID
Acetylornithine deacetylase | N2-Acetyl-L-ornithine + H2O => Acetate + L Ornithine | cytosol | 3.5.1.14, 3.5.1.16 | WP_087435016.1 | -
N6 acetyl LL 2 6 diaminoheptanedioate amidohydrolase | H2O + N6 Acetyl LL 2 6 diaminopimelate <=> LL-2,6-Diaminoheptanedioate + Acetate | cytosol | - | WP_087434485.1 | -
Ornithine carbamoyltransferase | Carbamoyl phosphate + L Ornithine <=> L-Citrulline + H+ + Phosphate | cytosol | 2.1.3.3 | WP_087434028.1 | -
Ornithine transaminase | 2-Oxoglutarate + L Ornithine => L-Glutamate + L-Glutamate 5-semialdehyde | cytosol | 2.6.1.13 | WP_087433922.1 | -
Acetyl L L diaminopimelate aminotransferase | L-Glutamate + N Acetyl L 2 amino 6 oxopimelate => 2-Oxoglutarate + N6 Acetyl LL 2 6 diaminopimelate | cytosol | - | WP_087432149.1 | -
Histidinol phosphate transaminase | L-Glutamate + 3-(Imidazol-4-yl)-2-oxopropyl phosphate => 2-Oxoglutarate + H+ + L-Histidinol phosphate | cytosol | 2.6.1.9 | WP_087434404.1 or WP_087435392.1 | -
Ornithine transacetylase | N2-Acetyl-L-ornithine + L-Glutamate <=> N-Acetyl-L-glutamate + L Ornithine | cytosol | 2.3.1.35 | WP_087434104.1 | -
Tetrahydrodipicolinate acetyltransferase | Acetyl-CoA + H2O + 2,3,4,5-Tetrahydrodipicolinate => CoA + N Acetyl L 2 amino 6 oxopimelate | cytosol | 2.3.1.-, 2.3.1.89 | JSQ80_RS05560 [WP_087435708_1] | -
Arginase | L-Arginine + H2O => Urea + L Ornithine | cytosol | 3.5.3.1 | WP_087434098.1 | -
Dihydroxy acid dehydratase  2 3 dihydroxy 3 methylpentanoate | (R)-2,3-Dihydroxy-3-methylpentanoate => H2O + R 2 Oxo 3 methylpentanoate | cytosol | - | ilvD [WP_087432448_1] | -
Isoleucine dehydrogenase | H2O + L-Isoleucine + NAD+ <=> H+ + NADH + Ammonium + R 2 Oxo 3 methylpentanoate | cytosol | 1.4.1.20, 1.4.1.9 | - | -
2 3 diketo 5 methylthiopentyl 1 phosphate enolase | 2,3-diketo-5-methylthio-1-phosphopentane <=> H+ + 2 hydroxy 3 keto 5 methylthiopentenyl 1 phosphate | cytosol | 3.1.3.77, 5.3.2.5 | WP_087435438.1 | -
2 hydroxy 3 keto 5 methylthiopentenyl 1 phosphate phophatase | H2O + 2 hydroxy 3 keto 5 methylthiopentenyl 1 phosphate => H+ + Phosphate + 1 2 dihydroxy 3 keto 5 methylthiopentene | cytosol | - | WP_087435437.1 | -
3 hydroxyisobutyrate dehydrogenase | NAD+ + 3-Hydroxy-2-methylpropanoate => H+ + NADH + 2R 2 Methyl 3 oxopropanoate | cytosol | - | - | -
Imidazole glycerol 3 phosphate synthase | L-Glutamine + 5-[(5-phospho-1-deoxyribulos-1-ylamino)methylideneamino]-1-(5-phosphoribosyl)imidazole-4-carboxamide => 5-Amino-1-(5-Phospho-D-ribosyl)imidazole-4-carboxamide + D-erythro-1-(Imidazol-4-yl)glycerol 3-phosphate + L-Glutamate + 2 H+ | cytosol | 2.4.2.-, 4.1.3.-, 4.3.2. | WP_087434406.1 | -
Imidazoleglycerol phosphate dehydratase | D-erythro-1-(Imidazol-4-yl)glycerol 3-phosphate + H+ => H2O + 3-(Imidazol-4-yl)-2-oxopropyl phosphate | cytosol | 4.2.1.19 | WP_087434403.1 | -
Methylmalonate semialdehyde dehydrogenase  acylating | CoA + NAD+ + S Methylmalonate semialdehyde => CO2 + NADH + Propanoyl-CoA | cytosol | - | WP_087434262.1 | -
Phosphoribosyl AMP cyclohydrolase | H+ + H2O + 1-(5-Phosphoribosyl)-AMP => 1-(5-Phosphoribosyl)-5-[(5-phosphoribosylamino)methylideneamino]imidazole-4-carboxamide | cytosol | 3.5.4.19 | WP_087434407.1 | -
5 deoxyribos 5 ylhomocysteinase | H2O + S-Ribosyl-L-homocysteine => L-Homocysteine + D-Ribose | cytosol | 4.4.1.21 | - | -
O succinylhomoserine lyase  methanethiol | O-Succinyl-L-homoserine + Methanethiol => H+ + L-Methionine + Succinate | cytosol | 4.2.99.9 | WP_087433434.1 | -
L methionine S oxide reductase  H2O2 | Hydrogen peroxide + L-Methionine => H2O + L Methionine S oxide | cytosol | - | WP_087433655.1 | -
L methionine S oxide reductase  trdrd | Reduced thioredoxin + L Methionine S oxide => H2O + L-Methionine + Oxidized thioredoxin | cytosol | 1.8.4.13, 1.8.4.14 | WP_087433655.1 | -
Tryptophanase  L cysteine | L-Cysteine + H2O => H+ + Hydrogen sulfide + Ammonium + Pyruvate | cytosol | 4.4.1.1, 4.4.1.28, 4.4.1.8 | WP_087433434.1 | -
2 keto 4 methylthiobutyrate transamination | L-Aspartate + 2-keto-4-methylthiobutyrate => L-Methionine + Oxaloacetate | cytosol | - | WP_087435442.1 | -